Organism: Pseudooceanicola sediminis. Proteins placed by automatic annotation (unreviewed entries).

Member: L-rhamnose mutarotase (EC 5.1.3.32). Genes: rhaM (DL237_09030, A0A399J0P4)
  alpha-L-rhamnose = beta-L-rhamnose [RHEA:25584]

Pathway: L-rhamnose metabolism (carbohydrate metabolism) in Pseudooceanicola sediminis.
